One subsystem of EMBL GEMs Nocardia mexicana NBRC 108244, a genome-scale metabolic model of Nocardia mexicana NBRC 108244: 21 reactions and 23 genes.
The model file names no subsystems; reactions are grouped by the subsystem or pathway that their identifiers have in BiGG, VMH, KEGG or MetaCyc, so a group may be only a fragment of its pathway.

1. 3-deoxy-D-arabino-heptulosonate 7-phosphate synthetase, EC 2.5.1.54
   D-Erythrose 4-phosphate + H2O + Phosphoenolpyruvate → 2-Dehydro-3-deoxy-D-arabino-heptonate 7-phosphate + Phosphate  (cytosol)
   Genes: WP_068028622.1 or WP_068032538.1

2. 3-dehydroquinate synthase, EC 4.2.3.4
   2-Dehydro-3-deoxy-D-arabino-heptonate 7-phosphate → 3-Dehydroquinate + Phosphate  (cytosol)
   Genes: WP_068018792.1

3. 3-dehydroquinate dehydratase, irreversible, EC 4.2.1.10
   3-Dehydroquinate → 3-Dehydroshikimate + H2O  (cytosol)
   Genes: WP_068026161.1

4. Shikimate dehydrogenase, EC 1.1.1.282
   3-Dehydroshikimate + H+ + NADPH ⇌ NADP+ + Shikimate  (cytosol)
   Genes: WP_068018798.1

5. Shikimate kinase, EC 2.7.1.71
   ATP + Shikimate → ADP + H+ + Shikimate 5-phosphate  (cytosol)
   Genes: WP_084519526.1

6. 3-phosphoshikimate 1-carboxyvinyltransferase, EC 2.5.1.19
   Phosphoenolpyruvate + Shikimate 5-phosphate ⇌ 5-O-(1-Carboxyvinyl)-3-phosphoshikimate + Phosphate  (cytosol)
   Genes: WP_068012770.1

7. Chorismate synthase, EC 4.2.3.5
   5-O-(1-Carboxyvinyl)-3-phosphoshikimate → Chorismate + Phosphate  (cytosol)
   Genes: WP_084519533.1

8. Anthranilate synthase, EC 4.1.3.27
   Chorismate + L-Glutamine → Anthranilate + L-Glutamate + H+ + Pyruvate  (cytosol)
   Genes: WP_068017884.1 or WP_068031512.1

9. Anthranilate phosphoribosyltransferase, EC 2.4.2.18
   Anthranilate + 5-Phospho-alpha-D-ribose 1-diphosphate → Diphosphate + N-(5-Phospho-D-ribosyl)anthranilate  (cytosol)
   Genes: WP_068024684.1

10. Phosphoribosylanthranilate isomerase (irreversible), EC 5.3.1.24
   N-(5-Phospho-D-ribosyl)anthranilate → 1-(2-Carboxyphenylamino)-1-deoxy-D-ribulose 5-phosphate  (cytosol)
   Genes: WP_068017907.1 or WP_068021668.1

11. Indole-3-glycerol-phosphate synthase, EC 4.1.1.48
   1-(2-Carboxyphenylamino)-1-deoxy-D-ribulose 5-phosphate + H+ → C'-(3-Indolyl)-glycerol 3-phosphate + CO2 + H2O  (cytosol)
   Genes: WP_068017876.1

12. Tryptophan synthase (indoleglycerol phosphate), EC 4.2.1.20
   C'-(3-Indolyl)-glycerol 3-phosphate + L-Serine → Glyceraldehyde 3-phosphate + H2O + L-Tryptophan  (cytosol)
   Genes: WP_068032765.1 or (WP_068017872.1 and WP_084519431.1)

13. Tryptophan synthase (indoleglycerol phosphate), EC 4.2.1.20
   C'-(3-Indolyl)-glycerol 3-phosphate → Glyceraldehyde 3-phosphate + Indole  (cytosol)
   Genes: WP_068017872.1 and WP_084519431.1

14. Tryptophan synthase (indole), EC 4.2.1.20
   Indole + L-Serine → H2O + L-Tryptophan  (cytosol)
   Genes: WP_068032765.1 or (WP_068017872.1 and WP_084519431.1)

15. Phenylalanine transaminase, EC 2.6.1.9
   2-Oxoglutarate + L-Phenylalanine ⇌ L-Glutamate + Phenylpyruvate  (cytosol)
   Genes: WP_068014028.1 or WP_068014479.1 or WP_084519215.1

16. Tyrosine transaminase, EC 2.6.1.1, 2.6.1.5, 2.6.1.57
   2-Oxoglutarate + L-Tyrosine ⇌ 3-(4-Hydroxyphenyl)pyruvate + L-Glutamate  (cytosol)
   Genes: WP_068014028.1

17. Indolepyruvate ferredoxin oxidoreductase (phenylpyvurate)
   CoA + Phenylpyruvate + Ferredoxin (oxidized form 4:2) ⇌ CO2 + H+ + Phenylacetyl-CoA + Ferredoxin (reduced form 4:2)  (cytosol)

18. Chorismate mutase, EC 5.4.99.5
   Chorismate → Prephenate  (cytosol)
   Genes: WP_068025628.1

19. Prephenate dehydrogenase, EC 1.3.1.12
   NAD+ + Prephenate → 3-(4-Hydroxyphenyl)pyruvate + CO2 + NADH  (cytosol)
   Genes: WP_084519901.1

20. Prephenate dehydratase, EC 4.2.1.91
   H+ + Prephenate → CO2 + H2O + Phenylpyruvate  (cytosol)
   Genes: WP_068030035.1

21. Indole 3 pyruvate decarboxylase, EC 4.1.1.74
   H+ + Indolepyruvate ⇌ CO2 + Indole 3 acetaldehyde  (cytosol)

Genes: WP_068024684.1, WP_068017884.1, WP_068031512.1, WP_068025628.1, WP_084519533.1, WP_068028622.1, WP_068032538.1, WP_068018792.1, WP_068026161.1, WP_068017876.1, WP_068014028.1, WP_068014479.1, WP_084519215.1, WP_084519901.1, WP_068030035.1, WP_068017907.1, WP_068021668.1, WP_068012770.1, WP_068018798.1, WP_084519526.1, WP_068032765.1, WP_068017872.1, WP_084519431.1

Subsystem: Tyrosine, Tryptophan, and Phenylalanine Metabolism